Organism: Debaryomyces hansenii CBS767. Proteins placed by automatic annotation (unreviewed entries).

Sub-pathway: (S)-dihydroorotate from bicarbonate
Step 2 of 3: aspartate carbamoyltransferase (EC 2.1.3.2); carbamoyl-phosphate synthase (glutamine-hydrolyzing) (EC 6.3.5.5); carbamoyl-phosphate synthase (ammonia) (EC 6.3.4.16); glutaminase (EC 3.5.1.2). Genes: DEHA2A10384g (Q6BYD4)
  carbamoyl phosphate + L-aspartate = N-carbamoyl-L-aspartate + phosphate + H(+) [RHEA:20013]
  hydrogencarbonate + L-glutamine + 2 ATP + H2O = carbamoyl phosphate + L-glutamate + 2 ADP + phosphate + 2 H(+) [RHEA:18633]
  hydrogencarbonate + NH4(+) + 2 ATP = carbamoyl phosphate + 2 ADP + phosphate + 2 H(+) [RHEA:18029]
  L-glutamine + H2O = L-glutamate + NH4(+) [RHEA:15889]

Sub-pathway: orotate from (S)-dihydroorotate (quinone route)
Step 1 of 1: dihydroorotate dehydrogenase (quinone) (EC 1.3.5.2). Genes: DEHA2B10560g (Q6BWK7)
  (S)-dihydroorotate + a quinone = orotate + a quinol [RHEA:30187]

Not placed at a step:
Other members. Genes: DEHA2F07348g (Q6BM94), DEHA2D10780g (Q6BS86)

Pathway: UMP biosynthesis via de novo pathway (pyrimidine metabolism) in Debaryomyces hansenii CBS767.
